DNA replication in Caballeronia zhejiangensis

Class: Genetic information processing. Proteins placed by automatic annotation (unreviewed entries).

Member: ribonucleoside-diphosphate reductase (EC 1.17.4.1). Genes: BG60_32155 (A0A656QJI2), BG60_32130 (A0A656QL80)
  a 2'-deoxyribonucleoside 5'-diphosphate + [thioredoxin]-disulfide + H2O = a ribonucleoside 5'-diphosphate + [thioredoxin]-dithiol [RHEA:23252]
